A KEGG organism pathway
Organism: Sphingomonas lacunae (Prokaryotes > Bacteria > Alphaproteobacteria > Sphingomonas)
Genes are placed on KEGG's reference pathway by orthology. The organism may not use every step.

Reaction sequence 1
(1) L-Aspartate => 4-Phospho-L-aspartate. ATP + L-Aspartate <=> ADP + 4-Phospho-L-aspartate (R00480, EC 2.7.2.4). Catalysed by aspartate kinase: GV829_00890.
(2) 4-Phospho-L-aspartate => L-Aspartate 4-semialdehyde. L-Aspartate 4-semialdehyde + Orthophosphate + NADP+ <=> 4-Phospho-L-aspartate + NADPH + H+ (R02291, EC 1.2.1.11). Catalysed by aspartate-semialdehyde dehydrogenase: GV829_08700, GV829_11575.
(3) L-Aspartate 4-semialdehyde <=> L-Homoserine. L-Homoserine + NAD+ <=> L-Aspartate 4-semialdehyde + NADH + H+ (R01773, EC 1.1.1.3). Catalysed by homoserine dehydrogenase: GV829_08375. Alternatively: L-Homoserine + NADP+ <=> L-Aspartate 4-semialdehyde + NADPH + H+ (R01775, EC 1.1.1.3). Catalysed by homoserine dehydrogenase: GV829_08375.
(4) L-Homoserine => O-Phospho-L-homoserine. ATP + L-Homoserine <=> ADP + O-Phospho-L-homoserine (R01771, EC 2.7.1.39). Catalysed by homoserine kinase type II: thrB (GV829_13485).
(5) O-Phospho-L-homoserine => L-Threonine. O-Phospho-L-homoserine + H2O <=> L-Threonine + Orthophosphate (R01466, EC 4.2.3.1). Catalysed by threonine synthase: GV829_03115.

Reaction sequence 2
(1) 3-Phospho-D-glycerate <=> 3-Phosphonooxypyruvate. 3-Phospho-D-glycerate + NAD+ <=> 3-Phosphonooxypyruvate + NADH + H+ (R01513, EC 1.1.1.95). Catalysed by D-3-phosphoglycerate dehydrogenase / 2-oxoglutarate reductase: GV829_06275.
(2) 3-Phosphonooxypyruvate <=> O-Phospho-L-serine. O-Phospho-L-serine + 2-Oxoglutarate <=> 3-Phosphonooxypyruvate + L-Glutamate (R04173, EC 2.6.1.52). Catalysed by phosphoserine aminotransferase: GV829_06280.
(3) O-Phospho-L-serine => L-Serine. O-Phospho-L-serine + H2O <=> L-Serine + Orthophosphate (R00582, EC 3.1.3.3). Catalysed by phosphoserine phosphatase: serB (GV829_12690).

Reaction sequence 3
(1) Glycine + Lipoylprotein <=> [Protein]-S8-aminomethyldihydrolipoyllysine + CO2 (R03425, EC 1.4.4.2). Catalysed by glycine cleavage system P protein (glycine dehydrogenase) subunit 1: gcvPA (GV829_13305); glycine cleavage system P protein (glycine dehydrogenase) subunit 2: gcvPB (GV829_13300).
(2) [Protein]-S8-aminomethyldihydrolipoyllysine + Tetrahydrofolate <=> Dihydrolipoylprotein + 5,10-Methylenetetrahydrofolate + Ammonia (R04125, EC 2.1.2.10). Catalysed by glycine cleavage system T protein (aminomethyltransferase): gcvT (GV829_13315).
(3) Dihydrolipoylprotein => Lipoylprotein. Dihydrolipoylprotein + NAD+ <=> Lipoylprotein + NADH + H+ (R03815, EC 1.8.1.4). Catalysed by dihydrolipoyl dehydrogenase: lpdA (GV829_12205), lpdA (GV829_01280).
(4) From the substrate of step 2: Glycine + Tetrahydrofolate => Ammonia + 5,10-Methylenetetrahydrofolate. Glycine + Tetrahydrofolate + NAD+ <=> 5,10-Methylenetetrahydrofolate + Ammonia + CO2 + NADH + H+ (R01221, EC 1.4.1.27). Catalysed by glycine cleavage system P protein (glycine dehydrogenase) subunit 1: gcvPA; glycine cleavage system P protein (glycine dehydrogenase) subunit 2: gcvPB; dihydrolipoyl dehydrogenase: lpdA; glycine cleavage system T protein (aminomethyltransferase): gcvT; glycine cleavage system H protein: gcvH (GV829_13310).

Further reactions
  Glycine <=> L-Serine. 5,10-Methylenetetrahydrofolate + Glycine + H2O <=> Tetrahydrofolate + L-Serine (R00945, EC 2.1.2.1). Catalysed by glycine hydroxymethyltransferase: GV829_09820.
  L-Serine => Pyruvate. L-Serine <=> Pyruvate + Ammonia (R00220, EC 4.3.1.19). Catalysed by threonine dehydratase: GV829_10740, GV829_12035, GV829_13885.
  L-Threonine <=> Glycine. L-Threonine <=> Glycine + Acetaldehyde (R00751, EC 4.1.2.48). Catalysed by threonine aldolase: GV829_07415.
  Aminoacetone => Methylglyoxal. Aminoacetone + H2O + Oxygen <=> Methylglyoxal + Ammonia + Hydrogen peroxide (R02529, EC 1.4.3.4). Catalysed by monoamine oxidase: GV829_08260.
  Glycine => 5-Aminolevulinate. Succinyl-CoA + Glycine <=> 5-Aminolevulinate + CoA + CO2 (R00830, EC 2.3.1.37). Catalysed by 5-aminolevulinate synthase: hemA (GV829_12045).
  Glycine <=> L-Allothreonine. L-Allothreonine <=> Glycine + Acetaldehyde (R06171, EC 4.1.2.48). Catalysed by threonine aldolase: GV829_07415.
  L-Allothreonine => L-2-Amino-3-oxobutanoic acid. L-Allothreonine + NADP+ <=> L-2-Amino-3-oxobutanoic acid + NADPH + H+ (R10851, EC 1.1.1.381). Catalysed by 3-hydroxy acid dehydrogenase / malonic semialdehyde reductase: GV829_13255.
  L-Threonine => 2-Oxobutanoate. L-Threonine <=> 2-Oxobutanoate + Ammonia (R00996, EC 4.3.1.19). Catalysed by threonine dehydratase: GV829_10740, GV829_12035, GV829_13885.
  L-Serine => Phosphatidylserine. CDP-diacylglycerol + L-Serine <=> CMP + Phosphatidylserine (R01800, EC 2.7.8.8). Catalysed by CDP-diacylglycerol---serine O-phosphatidyltransferase: GV829_12580.
  L-Serine => L-Tryptophan. L-Serine + Indoleglycerol phosphate <=> L-Tryptophan + D-Glyceraldehyde 3-phosphate + H2O (R02722, EC 4.2.1.20). Catalysed by tryptophan synthase alpha chain: GV829_10645; tryptophan synthase beta chain: trpB (GV829_10650).
  2-Phospho-D-glycerate <=> 3-Phospho-D-glycerate (R01518, EC 5.4.2.11). Catalysed by 2,3-bisphosphoglycerate-dependent phosphoglycerate mutase: gpmA (GV829_05205).

This pathway is Glycine, serine and threonine metabolism - Sphingomonas lacunae.
KEGG pathway slan00260
Class: Metabolism > Amino acid metabolism

Modules complete in this genome
  Serine biosynthesis, glycerate-3P => serine (M00020)
  Threonine biosynthesis, aspartate => homoserine => threonine (M00018)
  Glycine cleavage system (M00621)
